Glycogen biosynthesis in Drosophila guanche

Class: Glycan biosynthesis. Proteins placed by automatic annotation (unreviewed entries).

Member: glycogen(starch) synthase (EC 2.4.1.11). Genes: DGUA_6G018395 (A0A3B0JMR5)
  [(1->4)-alpha-D-glucosyl](n) + UDP-alpha-D-glucose = [(1->4)-alpha-D-glucosyl](n+1) + UDP + H(+) [RHEA:18549]
Member: UTP--glucose-1-phosphate uridylyltransferase (EC 2.7.7.9). Genes: DGUA_6G015344 (A0A3B0KB86)
  alpha-D-glucose 1-phosphate + UTP + H(+) = UDP-alpha-D-glucose + diphosphate [RHEA:19889]
